MapMan bin: Vesicle trafficking > exocytic trafficking > Exocyst complex > component EXO70
Species: Solanum lycopersicum
Database: MapMan bin assignment (MapMan store resource 539)
Identifier: 22.4.1.1
Parent bin: Vesicle trafficking > exocytic trafficking > Exocyst complex

Genes assigned to this bin (22):
Solyc08g069100 LOC101256959 LOC101256487 LOC101253690 LOC101261092 LOC101261477 LOC544143 LOC101243736 LOC101256188 LOC101265644 LOC101261607 LOC778219 Solyc04g009740 Solyc03g122240 LOC101260888 LOC101249131 LOC101255283 LOC101263885 Solyc09g005840 LOC101253481 LOC101260696 LOC101265934
